EMBL GEMs Desulfobacca acetoxidans DSM 11109: Glycine and Serine Metabolism
Organism: Desulfobacca acetoxidans DSM 11109
7 reactions and 7 genes.
The model file names no subsystems; reactions are grouped by the subsystem or pathway that their identifiers have in BiGG, VMH, KEGG or MetaCyc, so a group may be only a fragment of its pathway.

1. Alanine glyoxylate aminotransferase  irreversible, EC 2.6.1.44
   L-Alanine + Glyoxylate <-> Glycine + Pyruvate  (cytosol)
   Genes: WP_013707204.1

2. Glycine hydroxymethyltransferase, reversible, EC 2.1.2.1
   L-Serine + 5,6,7,8-Tetrahydrofolate <-> Glycine + H2O + 5,10-Methylenetetrahydrofolate  (cytosol)
   Genes: WP_013705554.1

3. Phosphoglycerate dehydrogenase, EC 1.1.1.95
   3-Phospho-D-glycerate + Nicotinamide adenine dinucleotide -> 3-Phosphohydroxypyruvate + H+ + Nicotinamide adenine dinucleotide - reduced  (cytosol)
   Genes: WP_013706247.1

4. Phosphoserine transaminase, EC 2.6.1.52
   3-Phosphohydroxypyruvate + L-Glutamate -> 2-Oxoglutarate + O-Phospho-L-serine  (cytosol)

5. Phosphoserine phosphatase (L-serine), EC 3.1.3.3
   H2O + O-Phospho-L-serine -> Phosphate + L-Serine  (cytosol)
   Genes: WP_013705707.1 or WP_013705856.1

6. L-serine deaminase, EC 4.3.1.19
   L-Serine -> Ammonium + Pyruvate  (cytosol)
   Genes: WP_013705921.1

7. L-threonine dehydrogenase, EC 1.1.1.103
   Nicotinamide adenine dinucleotide + L-Threonine -> L-2-Amino-3-oxobutanoate + H+ + Nicotinamide adenine dinucleotide - reduced  (cytosol)
   Genes: WP_013707625.1